Predicted complex ABCB7-ACSL3-AMFR-AUP1 and others
Organism: Homo sapiens
Complex Portal accession: CPX-20317

Components:
- SCD (Stearoyl-CoA desaturase, UniProt O00767)
- ABCB7 (Iron-sulfur clusters transporter ABCB7, mitochondrial, UniProt O75027)
- ACSL3 (Fatty acid CoA ligase Acsl3, UniProt O95573)
- CDS2 (Phosphatidate cytidylyltransferase 2, UniProt O95674)
- RPN1 (Dolichyl-diphosphooligosaccharide--protein glycosyltransferase subunit 1, UniProt P04843)
- KDELR1 (ER lumen protein-retaining receptor 1, UniProt P24390)
- TMEM33 (Transmembrane protein 33, UniProt P57088)
- UBE2G2 (Ubiquitin-conjugating enzyme E2 G2, UniProt P60604)
- UBE3C (Ubiquitin-protein ligase E3C, UniProt Q15386)
- TRAM1 (Translocating chain-associated membrane protein 1, UniProt Q15629)
- LPCAT1 (Lysophosphatidylcholine acyltransferase 1, UniProt Q8NF37)
- HM13 (Signal peptide peptidase, UniProt Q8TCT9)
- ERGIC1 (Endoplasmic reticulum-Golgi intermediate compartment protein 1, UniProt Q969X5)
- SLC67A1 (Solute carrier family 67 member A1, UniProt Q96BI1)
- PGAP4 (GPI-N-acetylgalactosamine transferase PGAP4, UniProt Q9BRR3)
- TMEM126A (Transmembrane protein 126A, UniProt Q9H061)
- SLC38A1 (Sodium-coupled neutral amino acid symporter 1, UniProt Q9H2H9)
- HEATR1 (HEAT repeat-containing protein 1, UniProt Q9H583)
- CLN6 (Ceroid-lipofuscinosis neuronal protein 6, UniProt Q9NWW5)
- HACD3 (Very-long-chain (3R)-3-hydroxyacyl-CoA dehydratase 3, UniProt Q9P035)
- DHCR7 (7-dehydrocholesterol reductase, UniProt Q9UBM7)
- AMFR (E3 ubiquitin-protein ligase AMFR, UniProt Q9UKV5)
- AUP1 (Lipid droplet-regulating VLDL assembly factor AUP1, UniProt Q9Y679)
- CEPT1 (Choline/ethanolaminephosphotransferase 1, UniProt Q9Y6K0)

hu.MAP: huMAP3_08167.1
Evidence: machine learning method evidence used in automatic assertion (ECO:0008004)